DUMP biosynthesis in Cloacibacillus porcorum

Class: Pyrimidine metabolism. Proteins placed by automatic annotation (unreviewed entries).

Sub-pathway: dUMP from dCTP (dUTP route)
Step 2 of 2: dUTP diphosphatase (EC 3.6.1.23). Genes: dut (BED41_10275, A0A1B2I628)
  dUTP + H2O = dUMP + diphosphate + H(+) [RHEA:10248]
